Pathway: mRNA surveillance pathway - Agrilus planipennis (emerald ash borer)
KEGG pathway apln03015
Organism: Agrilus planipennis (emerald ash borer) (Eukaryotes > Animals > Insects > Coleoptera)
Derived from the reference map by orthology, which does not show that the pathway is active here.
Class: Genetic Information Processing > Translation

[Interactions and regulation (reference wiring, genes placed by orthology)]
* Cbp80 binds Cbp20 and Upf1.
* Cpsf5/112904535 [NUDT21] binds Cpsf6.
* cbc binds Pcf11.
* The complex of 108740260 [FIP1L1]/108740268 [FIP1L1] + 112903936 [CPSF3]/108734371 [CPSF3] + CPSF2 + CPSF1 + Cpsf4 binds the complex of Wdr33 + Wdr82 + 108735842 [PPP1C] group (108735842 [PPP1C], 112903934 [PPP1C], 108741329 [PPP1C], 108734545 [PPP1C]) + Ssu72.
* 108745140 [NXF]/108743059 [NXF]/108732837 [NXF] binds Nxt1.
* Hrb27C/108736806 [MSI]/108745191 [MSI] binds 108738996 [PABPC]/108739909 [PABPC].
* 108740123 [ETF1] binds the complex of Upf1 + Upf2 + 108736006 [UPF3].
* The complex of Upf1 + Upf2 + 108736006 [UPF3] binds 108744064 [ERF3].
* 108744064 [ERF3] binds 108738996 [PABPC]/108739909 [PABPC].
* nonC binds mts group (mts, tws, 108736818 [PPP2C], Pp2A-29B, 108732902 [PPP2R3], 108734438 [PPP2R3], 108739072 [PPP2R5], 108733530 [PPP2R5]) and 108734491 [SMG7].
* nonC activates Upf1 by phosphorylation and binding.
* 108734491 [SMG7] binds Smg5 and Upf1.
* Smg5 binds Upf1.
* mts group binds Smg5 and 108742138 [SMG6].
* 108742138 [SMG6] binds Upf1.
* HBS1 binds 108744496 [PELO].

[Genes]
* Cbp80 (108733400): nuclear cap-binding protein subunit 1 [K12882]
* Cbp20 (108735777): nuclear cap-binding protein subunit 2 isoform X1 [K12883]
* 108736006: regulator of nonsense transcripts 3A-like [K14328]
* 108739338: RNA-binding protein 8A-like [K12876]
* 108741279: RNA-binding protein 8A-like isoform X1 [K12876]
* mago (108739139): protein mago nashi [K12877]
* btz (108742804): protein CASC3 [K14323]
* 108739990: eukaryotic initiation factor 4A-III [K13025; EC 5.6.2.7]
* Bin1 (108739578): histone deacetylase complex subunit SAP18 [K14324]
* 108739754: pinin [K13114]
* Acn (108733883): apoptotic chromatin condensation inducer in the nucleus [K12875]
* RnpS1 (108736047): RNA-binding protein with serine-rich domain 1-B [K14325]
* 108740971: THO complex subunit 4-A-like [K12881]
* 108732858: DEAD-box helicase Dbp80 [K18655; EC 5.6.2.7]
* 108742043: nucleoporin GLE1 [K18723]
* 108745140: nuclear RNA export factor 1 isoform X1 [K14284]
* 108743059: uncharacterized protein LOC108743059 isoform X1 [K14284]
* 108732837: nuclear RNA export factor 1 isoform X1 [K14284]
* Nxt1 (108738323): NTF2-related export protein [K14285]
* Hel25E (108736601): ATP-dependent RNA helicase WM6 isoform X1 [K12812; EC 5.6.2.7]
* Pym (108740439): partner of Y14 and mago [K14294]
* Srrm1 (108732912): serine/arginine repetitive matrix protein 1 [K13171]
* 108740019: mRNA-capping enzyme [K13917; EC 2.7.7.50, 3.6.1.74]
* 108743441: RNA-binding protein cabeza-like [K13098]
* 112903963: TAR DNA-binding protein 43-like isoform X1 [K23600]
* TBPH (108742614): TAR DNA-binding protein 43 [K23600]
* Pabp2 (108739473): polyadenylate-binding protein 2 [K14396]
* Cpsf5 (108741762): cleavage and polyadenylation specificity factor subunit 5 [K14397]
* 112904535: cleavage and polyadenylation specificity factor subunit 5-like [K14397]
* Cpsf6 (108736372): cleavage and polyadenylation specificity factor subunit CG7185 isoform X1 [K14398]
* hrg (108742241): poly(A) polymerase type 3 [K14376; EC 2.7.7.19]
* cbc (108734369): protein CLP1 homolog [K14399; EC 2.7.1.78]
* Pcf11 (108733341): uncharacterized protein LOC108733341 [K14400]
* CPSF1 (108744225): cleavage and polyadenylation specificity factor subunit 1 [K14401]
* CPSF2 (108735136): probable cleavage and polyadenylation specificity factor subunit 2 [K14402]
* 112903936: cleavage and polyadenylation specificity factor 73-like [K14403; EC 3.1.27.-]
* 108734371: cleavage and polyadenylation specificity factor 73 [K14403; EC 3.1.27.-]
* Cpsf4 (108737155): cleavage and polyadenylation specificity factor subunit 4 [K14404]
* 108740260: pre-mRNA 3'-end-processing factor FIP1-like [K14405]
* 108740268: pre-mRNA 3'-end-processing factor FIP1-like [K14405]
* Wdr33 (108737416): pre-mRNA 3' end processing protein WDR33 [K15542]
* Wdr82 (108744406): WD repeat-containing protein 82 [K14962]
* 108735842: serine/threonine-protein phosphatase alpha-2 isoform isoform X1 [K06269; EC 3.1.3.16]
* 112903934: serine/threonine-protein phosphatase PP1-beta catalytic subunit [K06269; EC 3.1.3.16]
* 108741329: serine/threonine-protein phosphatase PP1-beta catalytic subunit isoform X1 [K06269; EC 3.1.3.16]
* 108734545: serine/threonine-protein phosphatase alpha-2 isoform-like isoform X1 [K06269; EC 3.1.3.16]
* Ssu72 (108732500): RNA polymerase II subunit A C-terminal domain phosphatase SSU72 [K15544; EC 3.1.3.16]
* CstF50 (108743662): cleavage stimulation factor subunit 1 [K14406]
* CstF64 (108738750): cleavage stimulation factor subunit 2 tau variant [K14407]
* su(f) (108739640): protein suppressor of forked isoform X2 [K14408]
* Hrb27C (108732729): LOW QUALITY PROTEIN: heterogeneous nuclear ribonucleoprotein 27C [K14411]
* 108736806: RNA-binding protein Musashi homolog 2-like isoform X1 [K14411]
* 108745191: RNA-binding protein Musashi homolog Rbp6-like [K14411]
* 108738996: polyadenylate-binding protein 4-like [K13126]
* 108739909: polyadenylate-binding protein 4-like isoform X1 [K13126]
* 108740123: eukaryotic peptide chain release factor subunit 1 [K03265]
* 108744064: eukaryotic peptide chain release factor GTP-binding subunit ERF3A [K03267]
* Upf1 (108741800): regulator of nonsense transcripts 1 homolog [K14326; EC 5.6.2.5, 5.6.2.3]
* Upf2 (108744682): regulator of nonsense transcripts 2 [K14327]
* nonC (108737074): serine/threonine-protein kinase SMG1 [K08873; EC 2.7.11.1]
* 108734491: protein SMG7-like [K14409]
* Smg5 (108738967): protein SMG5 [K11125]
* 108742138: uncharacterized protein LOC108742138 [K11124; EC 3.1.-.-]
* mts (108736589): serine/threonine-protein phosphatase 2A catalytic subunit beta isoform [K04382; EC 3.1.3.16]
* 108736818: serine/threonine-protein phosphatase PP2A-like [K04382; EC 3.1.3.16]
* Pp2A-29B (108739975): serine/threonine-protein phosphatase PP2A 65 kDa regulatory subunit isoform X1 [K03456]
* tws (108734233): protein phosphatase PP2A 55 kDa regulatory subunit isoform X1 [K04354]
* 108732902: serine/threonine-protein phosphatase 2A regulatory subunit B'' subunit beta [K11583]
* 108734438: serine/threonine-protein phosphatase 2A regulatory subunit B'' subunit gamma-like isoform X1 [K11583]
* 108739072: serine/threonine-protein phosphatase 2A 56 kDa regulatory subunit epsilon isoform [K11584]
* 108733530: serine/threonine-protein phosphatase 2A 56 kDa regulatory subunit gamma isoform isoform X2 [K11584]
* HBS1 (108737252): HBS1-like protein [K14416]
* 108744496: protein pelota isoform X1 [K06965]
